L-threonine biosynthesis in Volvox africanus

Class: Amino-acid biosynthesis. Proteins placed by automatic annotation (unreviewed entries).

Sub-pathway: L-threonine from L-aspartate
Step 1 of 5: aspartate kinase (EC 2.7.2.4); homoserine dehydrogenase (EC 1.1.1.3). Genes: Vafri_17245 (A0A8J4F9W5)
  L-aspartate + ATP = 4-phospho-L-aspartate + ADP [RHEA:23776]
  L-homoserine + NADP(+) = L-aspartate 4-semialdehyde + NADPH + H(+) [RHEA:15761]
Step 2 of 5: aspartate-semialdehyde dehydrogenase (EC 1.2.1.11). Genes: Vafri_14070 (A0A8J4BDA8)
  L-aspartate 4-semialdehyde + phosphate + NADP(+) = 4-phospho-L-aspartate + NADPH + H(+) [RHEA:24284]
Step 3 of 5: homoserine dehydrogenase (EC 1.1.1.3). Genes: Vafri_21938 (A0A8J4FBW2)
  L-homoserine + NADP(+) = L-aspartate 4-semialdehyde + NADPH + H(+) [RHEA:15761]
Step 4 of 5: homoserine kinase (EC 2.7.1.39). Genes: Vafri_8779 (A0A8J4B4K0)
  L-homoserine + ATP = O-phospho-L-homoserine + ADP + H(+) [RHEA:13985]

Not placed at a step:
Other members. Genes: Vafri_16782 (A0A8J4F629)
